A KEGG organism pathway
Organism: Pandoraea sp. NE5 (Prokaryotes > Bacteria > Betaproteobacteria > Pandoraea)
Genes are placed on KEGG's reference pathway by orthology. The organism may not use every step.

Reaction sequence 1 (genes listed for only part of it)
1) Tetrahydrofolate <=> 5,10-Methylenetetrahydrofolate. 5,10-Methylenetetrahydrofolate + Glycine + H2O <=> Tetrahydrofolate + L-Serine (R00945, EC 2.1.2.1). Catalysed by glycine hydroxymethyltransferase: glyA1 (PanNE5_27910).
2) 5,10-Methylenetetrahydrofolate <=> 5,10-Methenyltetrahydrofolate. 5,10-Methylenetetrahydrofolate + NADP+ <=> 5,10-Methenyltetrahydrofolate + NADPH (R01220, EC 1.5.1.5). Catalysed by methylenetetrahydrofolate dehydrogenase (NADP+) / methenyltetrahydrofolate cyclohydrolase: folD (PanNE5_40930).
3) 5,10-Methenyltetrahydrofolate <=> 10-Formyltetrahydrofolate. 5,10-Methenyltetrahydrofolate + H2O <=> 10-Formyltetrahydrofolate + H+ (R01655, EC 3.5.4.9). Catalysed by methylenetetrahydrofolate dehydrogenase (NADP+) / methenyltetrahydrofolate cyclohydrolase: folD.
4) 10-Formyltetrahydrofolate <=> Tetrahydrofolate. Reaction R00943. No gene is listed for this step.

Reaction sequence 2 (genes listed for only part of it)
1) L-Methionine => S-Adenosyl-L-methionine. Orthophosphate + Diphosphate + S-Adenosyl-L-methionine <=> ATP + L-Methionine + H2O (R00177, EC 2.5.1.6). Catalysed by S-adenosylmethionine synthetase: metK (PanNE5_11760).
2) S-Adenosyl-L-methionine => S-Adenosyl-L-homocysteine. S-Adenosyl-L-methionine + DNA cytosine <=> S-Adenosyl-L-homocysteine + 5-Methylcytosine in DNA (R04858, EC 2.1.1.37). Catalysed by DNA (cytosine-5)-methyltransferase 1: dcm (PanNE5_29390).
3) S-Adenosyl-L-homocysteine => L-Homocysteine. S-Adenosyl-L-homocysteine + H2O <=> Adenosine + L-Homocysteine (R00192, EC 3.13.2.1). Catalysed by adenosylhomocysteinase: ahcY (PanNE5_11260).
4) L-Serine + L-Homocysteine => L-Cystathionine. Reaction R01290. No gene is listed for this step.

Further reactions
- 5-Methyltetrahydrofolate <=> Tetrahydrofolate. 5-Methyltetrahydrofolate + L-Homocysteine <=> Tetrahydrofolate + L-Methionine (R00946, EC 2.1.1.13). Catalysed by 5-methyltetrahydrofolate--homocysteine methyltransferase: metH2 (PanNE5_09650), metH1 (PanNE5_09660).
- Tetrahydrofolate <=> 5,10-Methylenetetrahydrofolate. [Protein]-S8-aminomethyldihydrolipoyllysine + Tetrahydrofolate <=> Dihydrolipoylprotein + 5,10-Methylenetetrahydrofolate + Ammonia (R04125, EC 2.1.2.10). Catalysed by glycine cleavage system T protein (aminomethyltransferase): gcvT (PanNE5_15990).
- 5,10-Methylenetetrahydrofolate <=> Dihydrofolate. dUMP + 5,10-Methylenetetrahydrofolate <=> Dihydrofolate + dTMP (R02101, EC 2.1.1.45). Catalysed by thymidylate synthase: thyA (PanNE5_43350).
- Dihydrofolate <=> Tetrahydrofolate. Tetrahydrofolate + NAD+ <=> Dihydrofolate + NADH + H+ (R00936, EC 1.5.1.3). Catalysed by dihydrofolate reductase: folA (PanNE5_43360).
- Dihydrofolate <=> Tetrahydrofolate. Tetrahydrofolate + NADP+ <=> Dihydrofolate + NADPH + H+ (R00939, EC 1.5.1.3). Catalysed by dihydrofolate reductase: folA.
- 5,10-Methylenetetrahydrofolate => 5-Methyltetrahydrofolate. 5-Methyltetrahydrofolate + NAD+ <=> 5,10-Methylenetetrahydrofolate + NADH + H+ (R07168, EC 1.5.1.54). Catalysed by methylenetetrahydrofolate reductase (NADH): metF (PanNE5_11230).
- 5,10-Methenyltetrahydrofolate => Folinic acid. Folinic acid <=> 5,10-Methenyltetrahydrofolate + H2O (R02300, EC 2.1.2.10). Catalysed by glycine cleavage system T protein (aminomethyltransferase): gcvT.
- Folinic acid => 5,10-Methenyltetrahydrofolate. ATP + Folinic acid + H+ <=> ADP + Orthophosphate + 5,10-Methenyltetrahydrofolate (R02301, EC 6.3.3.2). Catalysed by 5-formyltetrahydrofolate cyclo-ligase: PanNE5_10800.
- 5,10-Methenyltetrahydrofolate => Tetrahydrofolate. 5'-Phosphoribosylglycinamide + 5,10-Methenyltetrahydrofolate + H2O <=> 5'-Phosphoribosyl-N-formylglycinamide + Tetrahydrofolate (R04326, EC 2.1.2.2). Catalysed by phosphoribosylglycinamide formyltransferase 1: purN (PanNE5_24230).
- 10-Formyltetrahydrofolate => Tetrahydrofolate. 10-Formyltetrahydrofolate + H2O <=> Formate + Tetrahydrofolate (R00944, EC 3.5.1.10). Catalysed by formyltetrahydrofolate deformylase: purU (PanNE5_08270).
- 10-Formyltetrahydrofolate <=> Tetrahydrofolate. 10-Formyltetrahydrofolate + 5'-Phosphoribosylglycinamide <=> Tetrahydrofolate + 5'-Phosphoribosyl-N-formylglycinamide (R04325, EC 2.1.2.2). Catalysed by phosphoribosylglycinamide formyltransferase 1: purN.
- 10-Formyltetrahydrofolate <=> Tetrahydrofolate. 10-Formyltetrahydrofolate + 1-(5'-Phosphoribosyl)-5-amino-4-imidazolecarboxamide <=> Tetrahydrofolate + 1-(5'-Phosphoribosyl)-5-formamido-4-imidazolecarboxamide (R04560, EC 2.1.2.3). Catalysed by phosphoribosylaminoimidazolecarboxamide formyltransferase / IMP cyclohydrolase: purH (PanNE5_20580).
- Folate => Tetrahydrofolate. Tetrahydrofolate + 2 NAD+ <=> Folate + 2 NADH + 2 H+ (R00937, EC 1.5.1.3). Catalysed by dihydrofolate reductase: folA.
- Folate => Tetrahydrofolate. Tetrahydrofolate + 2 NADP+ <=> Folate + 2 NADPH + 2 H+ (R00940, EC 1.5.1.3). Catalysed by dihydrofolate reductase: folA.
- Folate <=> Dihydrofolate. Dihydrofolate + NAD+ <=> Folate + NADH + H+ (R02235, EC 1.5.1.3). Catalysed by dihydrofolate reductase: folA.
- Folate <=> Dihydrofolate. Dihydrofolate + NADP+ <=> Folate + NADPH + H+ (R02236, EC 1.5.1.3). Catalysed by dihydrofolate reductase: folA.

Other genes on the map
- gcvP (PanNE5_16010): (GenBank) glycine dehydrogenase (decarboxylating) [K00281; EC 1.4.4.2]
- odhL (PanNE5_33410): (GenBank) dihydrolipoyl dehydrogenase [K00382; EC 1.8.1.4]
- PanNE5_40870: dihydrolipoyl dehydrogenase [K00382; EC 1.8.1.4]
- gcvH2 (PanNE5_16000): (GenBank) glycine cleavage system H protein 2 [K02437]

The pathway described above: One carbon pool by folate - Pandoraea sp. NE5
KEGG pathway pann00670
Class: Metabolism > Metabolism of cofactors and vitamins

Modules complete in this genome
- Tetrahydrofolate biosynthesis, GTP => THF (M00126)
- Glycine cleavage system (M00621)
